Energy Metabolism in Desulfatibacillum aliphaticivorans DSM 15576
Subsystem of EMBL GEMs Desulfatibacillum aliphaticivorans DSM 15576, a genome-scale metabolic model of Desulfatibacillum aliphaticivorans DSM 15576. It holds 11 reactions and 22 genes.
The model file names no subsystems; reactions are grouped by the subsystem or pathway that their identifiers have in BiGG, VMH, KEGG or MetaCyc, so a group may be only a fragment of its pathway.

- FADH2 + Menaquinone 8 => FAD + Menaquinol 8 in the cytosol. Menaquinone:FAD oxidoreductase, encoded by (WP_015947595.1 and WP_028316054.1 and WP_028316609.1) or (WP_015947595.1 and WP_028316891.1 and WP_035218962.1) or (WP_028315101.1 and WP_028316054.1 and WP_028316055.1).
- 2 Fe3+ [extracellular space] + Ubiquinol [cytosol] => 2 Fe2+ [extracellular space] + 2 H+ [extracellular space] + Ubiquinone [cytosol]. Quinon:iron(III) oxidoreductase, no gene assigned.
- 2 Flavodoxin reduced + H+ + NADH + 2 NADP+ <=> 2 Flavodoxin semi oxidized + NAD+ + 2 NADPH in the cytosol. Flavodoxin : nadp reductase, encoded by WP_028313794.1 and WP_051327011.1.
- 3 H+ [cytosol] + NADH [cytosol] + Ubiquinone [cytosol] => NAD+ [cytosol] + 2 H+ [extracellular space] + Ubiquinol [cytosol]. NADH dehydrogenase, encoded by WP_028316829.1.
- FADH2 + Ubiquinone => FAD + Ubiquinol in the cytosol. Succinate dehydrogenase cytochrome b, encoded by WP_028314921.1.
- H+ + NADH + 2 NADP+ + Ferredoxin (reduced form 4:2) => NAD+ + 2 NADPH + Ferredoxin (oxidized form 4:2) in the cytosol. Ferredoxin : nadp reductase, encoded by WP_028313794.1 and WP_051327011.1.
- 2 H2 + NADP+ + Ferredoxin (oxidized form 4:2) <=> 3 H+ + NADPH + Ferredoxin (reduced form 4:2) in the cytosol. Ferredoxin NADPH linked hydrogenase, encoded by WP_015947038.1 and WP_015947040.1 and WP_015949105.1 and WP_028314270.1 and WP_028316829.1.
- 3 H+ + NADH + Ferredoxin (reduced form 4:2) => 2 H2 + NAD+ + Ferredoxin (oxidized form 4:2) in the cytosol. Ferredoxin NADH linked hydrogenase, encoded by (WP_012609329.1 and WP_015949777.1 and WP_028313598.1) or (WP_015947038.1 and WP_015947040.1 and WP_015949105.1 and WP_028314270.1 and WP_028316829.1).
- FADH2 + 2 NAD+ + Ferredoxin (reduced form 4:2) <=> FAD + 2 NADH + Ferredoxin (oxidized form 4:2) in the cytosol. NAD:FAD oxidoreductase, encoded by (WP_028316054.1 and WP_028316055.1) or (WP_028316054.1 and WP_028316609.1) or (WP_028316891.1 and WP_035218962.1).
- NADH + 2 Rubredoxin oxidized => H+ + NAD+ + 2 Rubredoxin reduced in the cytosol. Rubredoxin oxidoreductase, encoded by (WP_015947139.1 and WP_028314994.1) or (WP_028314994.1 and WP_051327555.1).
- 4 H+ + O2 + 4 Rubredoxin reduced => 2 H2O + 4 Rubredoxin oxidized in the cytosol. Rubredoxin oxygen reductase, encoded by (WP_015947139.1 and WP_028313479.1) or (WP_028313479.1 and WP_051327555.1).

Genes: WP_015947595.1, WP_028316054.1, WP_028316609.1, WP_028316891.1, WP_035218962.1, WP_028315101.1, WP_028316055.1, WP_028313794.1, WP_051327011.1, WP_012609329.1, WP_015949777.1, WP_028313598.1, WP_015947038.1, WP_015947040.1, WP_015949105.1, WP_028314270.1, WP_028316829.1, WP_015947139.1, WP_028314994.1, WP_051327555.1, WP_028313479.1, WP_028314921.1